Pathway: Porphyrin metabolism - Thermodesulfobacterium commune
KEGG pathway tcm00860
Organism: Thermodesulfobacterium commune (Prokaryotes > Bacteria > Thermodesulfobacteriota > Thermodesulfobacterium)
Derived from the reference map by orthology, which does not show that the pathway is active here.
Class: Metabolism > Metabolism of cofactors and vitamins

## Heme biosynthesis, plants and bacteria, glutamate => heme (module M00121, partly present)
Step 1: L-Glutamate => L-Glutamyl-tRNA(Glu). tRNA(Glu) + L-Glutamate + ATP <=> L-Glutamyl-tRNA(Glu) + Diphosphate + AMP (R05578, EC 6.1.1.17). Catalysed by glutamyl-tRNA synthetase: HL41_03130.
Step 2: L-Glutamyl-tRNA(Glu) => (S)-4-Amino-5-oxopentanoate. L-Glutamyl-tRNA(Glu) + NADPH + H+ <=> (S)-4-Amino-5-oxopentanoate + tRNA(Glu) + NADP+ (R04109, EC 1.2.1.70). Catalysed by glutamyl-tRNA reductase: HL41_06555.
Step 3: (S)-4-Amino-5-oxopentanoate => 5-Aminolevulinate. 5-Aminolevulinate <=> (S)-4-Amino-5-oxopentanoate (R02272, EC 5.4.3.8). Catalysed by glutamate-1-semialdehyde 2,1-aminomutase: HL41_00480.
Step 4: 5-Aminolevulinate => Porphobilinogen. 2 5-Aminolevulinate <=> Porphobilinogen + 2 H2O (R00036, EC 4.2.1.24). Catalysed by porphobilinogen synthase: HL41_02340.
Step 5: Porphobilinogen => Hydroxymethylbilane. 4 Porphobilinogen + H2O <=> Hydroxymethylbilane + 4 Ammonia (R00084, EC 2.5.1.61). Catalysed by hydroxymethylbilane synthase: HL41_03645.
Step 6: Hydroxymethylbilane => Uroporphyrinogen III. Hydroxymethylbilane <=> Uroporphyrinogen III + H2O (R03165, EC 4.2.1.75). Catalysed by uroporphyrinogen III methyltransferase / synthase: HL41_03640.
Step 7: Uroporphyrinogen III => Coproporphyrinogen III. Reaction R03197. No gene is listed for this step.
Step 8: Coproporphyrinogen III => Protoporphyrinogen IX. Reaction R03220 or R06895. No gene is listed for this step.
Step 9: Protoporphyrinogen IX => Protoporphyrin. Reaction R03222 or R09489 or R12605. No gene is listed for this step.
Step 10: Protoporphyrin => Heme. Reaction R00310. No gene is listed for this step.

## Heme biosynthesis, archaea, siroheme => heme (module M00847, partly present)
Step 1: Siroheme => 12,18-Didecarboxysiroheme. Siroheme <=> 12,18-Didecarboxysiroheme + 2 CO2 (R12000, EC 4.1.1.111). Catalysed by siroheme decarboxylase: HL41_00210, HL41_04215, HL41_04985.
Step 2: 12,18-Didecarboxysiroheme <=> Fe-coproporphyrin III (R12001). Catalysed by Fe-coproporphyrin III synthase: HL41_01935.
Step 3: Fe-coproporphyrin III => Heme. Reaction R12002 or R11522. No gene is listed for this step.

## Further reactions
  Uroporphyrinogen III => Precorrin 2. 2 S-Adenosyl-L-methionine + Uroporphyrinogen III <=> 2 S-Adenosyl-L-homocysteine + Precorrin 2 (R03194, EC 2.1.1.107). Catalysed by uroporphyrinogen III methyltransferase / synthase: HL41_03640.
  Cobyrinate => Cob(II)yrinate a,c diamide. Cobyrinate + 2 L-Glutamine + 2 ATP + 2 H2O <=> Cob(II)yrinate a,c diamide + 2 L-Glutamate + 2 ADP + 2 Orthophosphate (R05815, EC 6.3.5.11). Catalysed by cobyrinic acid a,c-diamide synthase: HL41_01650.
  Hydrogenobyrinate => Hydrogenobyrinate a,c diamide. Hydrogenobyrinate + 2 L-Glutamine + 2 ATP + 2 H2O <=> Hydrogenobyrinate a,c diamide + 2 Orthophosphate + 2 L-Glutamate + 2 ADP (R05224, EC 6.3.5.9). Catalysed by cobyrinic acid a,c-diamide synthase: HL41_01650.
  Cob(II)yrinate a,c diamide => Adenosyl cobyrinate a,c diamide. 2 ATP + 2 Cob(II)yrinate a,c diamide + [Reduced NADPH---hemoprotein reductase] <=> 2 Triphosphate + 2 Adenosyl cobyrinate a,c diamide + [Oxidized NADPH---hemoprotein reductase] (R12184, EC 2.5.1.17). Catalysed by cob(I)alamin adenosyltransferase: HL41_07420.
  Cob(I)yrinate a,c diamide => Adenosyl cobyrinate a,c diamide. Cob(I)yrinate a,c diamide + ATP <=> Adenosyl cobyrinate a,c diamide + Triphosphate (R05220, EC 2.5.1.17). Catalysed by cob(I)alamin adenosyltransferase: HL41_07420.
  Protoporphyrin => Magnesium protoporphyrin. ATP + Protoporphyrin + Magnesium cation + H2O <=> ADP + Orthophosphate + Magnesium protoporphyrin + 2 H+ (R03877, EC 6.6.1.1). Catalysed by magnesium chelatase subunit D: HL41_09110; magnesium chelatase subunit I: HL41_09105.
  Cob(I)alamin => Cobamide coenzyme. ATP + Cob(I)alamin <=> Triphosphate + Cobamide coenzyme (R01492, EC 2.5.1.17). Catalysed by cob(I)alamin adenosyltransferase: HL41_07420.
  Cobinamide => Adenosyl cobinamide. ATP + Cobinamide <=> Triphosphate + Adenosyl cobinamide (R07268, EC 2.5.1.17). Catalysed by cob(I)alamin adenosyltransferase: HL41_07420.
